A KEGG organism pathway
Organism: Lactococcus allomyrinae (Prokaryotes > Bacteria > Bacilli > Lactococcus)
The steps and any description are KEGG's general ones. This genome's genes are matched to them by orthology.

## Reactions
- Phenylpyruvate <=> L-Phenylalanine. L-Phenylalanine + 2-Oxoglutarate <=> Phenylpyruvate + L-Glutamate (R00694, EC 2.6.1.9). Catalysed by histidinol-phosphate aminotransferase: D7I46_03205.
- 2-Phenylacetamide => Phenylacetic acid. 2-Phenylacetamide + H2O <=> Phenylacetic acid + Ammonia (R02540, EC 3.5.1.4). Catalysed by amidase: D7I46_10860.

This pathway is Phenylalanine metabolism - Lactococcus allomyrinae.
KEGG pathway lact00360
Class: Metabolism > Amino acid metabolism
